Isopentenyl diphosphate biosynthesis via DXP pathway in Desulfatibacillum aliphaticivorans

Class: Isoprenoid biosynthesis. Proteins placed by automatic annotation (unreviewed entries).

Sub-pathway: isopentenyl diphosphate from 1-deoxy-D-xylulose 5-phosphate
Step 1 of 6: 1-deoxy-D-xylulose-5-phosphate reductoisomerase (EC 1.1.1.267). Genes: dxr (Dalk_3159, B8FBU6)
  2-C-methyl-D-erythritol 4-phosphate + NADP(+) = 1-deoxy-D-xylulose 5-phosphate + NADPH + H(+) [RHEA:13717]
Step 2 of 6: 2-C-methyl-D-erythritol 4-phosphate cytidylyltransferase (EC 2.7.7.60). Genes: ispD (Dalk_4391, B8FNA1)
  2-C-methyl-D-erythritol 4-phosphate + CTP + H(+) = 4-CDP-2-C-methyl-D-erythritol + diphosphate [RHEA:13429]
Step 3 of 6: 4-(cytidine 5'-diphospho)-2-C-methyl-D-erythritol kinase (EC 2.7.1.148). Genes: ispE (Dalk_3377, B8FLC0)
  4-CDP-2-C-methyl-D-erythritol + ATP = 4-CDP-2-C-methyl-D-erythritol 2-phosphate + ADP + H(+) [RHEA:18437]
Step 5 of 6: (E)-4-hydroxy-3-methylbut-2-enyl-diphosphate synthase (flavodoxin) (EC 1.17.7.3). Genes: ispG (Dalk_5105, B8FDZ5)
  (2E)-4-hydroxy-3-methylbut-2-enyl diphosphate + oxidized [flavodoxin] + H2O + 2 H(+) = 2-C-methyl-D-erythritol 2,4-cyclic diphosphate + reduced [flavodoxin] [RHEA:43604]
Step 6 of 6: 4-hydroxy-3-methylbut-2-enyl diphosphate reductase (EC 1.17.7.4). Genes: ispH (Dalk_3710, B8FLP4)
  isopentenyl diphosphate + 2 oxidized [2Fe-2S]-[ferredoxin] + H2O = (2E)-4-hydroxy-3-methylbut-2-enyl diphosphate + 2 reduced [2Fe-2S]-[ferredoxin] + 2 H(+) [RHEA:24488]
  dimethylallyl diphosphate + 2 oxidized [2Fe-2S]-[ferredoxin] + H2O = (2E)-4-hydroxy-3-methylbut-2-enyl diphosphate + 2 reduced [2Fe-2S]-[ferredoxin] + 2 H(+) [RHEA:24825]
